Pyrimidine biosynthesis in Ponticoccus alexandrii C31

Genome GCF_016806125.1 (Alphaproteobacteria); 10 of 10 orthologous groups present.

- PyrB, Asparta (COG0540; Hte carbamoyltransferase, catalytic subunit): GQA70_RS17925 (WP_023850382.1, 316 aa)
- PyrC, Dihydroorotase (COG0418; EC 3.5.2.3): GQA70_RS10630 (WP_023850631.1, 345 aa)
- AllB, Dihydroorotase (COG0044; EC 3.5.2.3): GQA70_RS09860 (WP_023850468.1, 483 aa), GQA70_RS15055 (WP_023852564.1, 484 aa), GQA70_RS17940 (WP_023850379.1, 439 aa)
- PyrD, Dihydroorotate dehydrogenase (COG0167; EC 1.3.5.2): GQA70_RS15030 (WP_023852568.1, 434 aa), GQA70_RS17315 (WP_023849059.1, 352 aa)
- PyrE, Orotate phosphoribosyltransferase (COG0461; EC 2.4.2.10): GQA70_RS10635 (WP_023850632.1, 223 aa)
- PyrF, Orotidine-5'-phosphate decarboxylase (COG0284; EC 4.1.1.23): GQA70_RS01395 (WP_023848438.1, 236 aa)
- Adk, Adenylate kinase (COG0563; EC 2.7.4.3): GQA70_RS07155 (WP_039616646.1, 228 aa), GQA70_RS16990 (WP_023851021.1, 192 aa), GQA70_RS19345 (WP_251374152.1, 171 aa)
- PyrH, Uridylate kinase (COG0528; EC 2.7.4.22): GQA70_RS10100 (WP_023850517.1, 244 aa)
- Ndk, Nucleoside diphosphate kinase (COG0105; EC 2.7.4.6): GQA70_RS08085 (WP_023850211.1, 140 aa)
- PyrG, CTP synthase (UTP-ammonia lyase) (COG0504; EC 6.3.4.2): GQA70_RS12995 (WP_031322671.1, 547 aa)
